A KEGG organism pathway
Organism: Mycolicibacterium chitae (Prokaryotes > Bacteria > Actinomycetota > Mycolicibacterium)
Derived from the reference map by orthology, which does not show that the pathway is active here.

## Reactions
- Urea => CO2. Urea + H2O <=> CO2 + 2 Ammonia (R00131, EC 3.5.1.5). Catalysed by urease subunit alpha: ureC (MCHIJ_37760); urease subunit beta: ureB (MCHIJ_37750); urease subunit gamma: ureA (MCHIJ_37740).
- Urea => HCO3-. Urea + 2 H2O <=> HCO3- + 2 Ammonia (R13420, EC 3.5.1.5). Catalysed by urease subunit alpha: ureC; urease subunit beta: ureB; urease subunit gamma: ureA.
- Biuret => Urea-1-carboxylate. Biuret + H2O <=> Urea-1-carboxylate + Ammonia (R05563, EC 3.5.1.84). Catalysed by biuret amidohydrolase: MCHIJ_09140.

Name of this pathway: Atrazine degradation - Mycolicibacterium chitae
KEGG pathway mcht00791
Class: Metabolism > Xenobiotics biodegradation and metabolism
